1,6-anhydro-N-acetylmuramate degradation in Candidatus Pantoea varia

Class: Amino-sugar metabolism. Proteins placed by automatic annotation (unreviewed entries).

Member: anhydro-N-acetylmuramic acid kinase (EC 2.7.1.170). Genes: anmK (SAMN05428971_1250, A0A1I4YKN3)
  1,6-anhydro-N-acetyl-beta-muramate + ATP + H2O = N-acetyl-D-muramate 6-phosphate + ADP + H(+) [RHEA:24952]
Member: N-acetylmuramic acid 6-phosphate etherase (EC 4.2.1.126). Genes: murQ (SAMN05428971_2263, A0A1I5C936)
  N-acetyl-D-muramate 6-phosphate + H2O = N-acetyl-D-glucosamine 6-phosphate + (R)-lactate [RHEA:26410]
